Organism: Pisum sativum
Source: MapMan bin assignment (PLAZA 5.0)

Genes assigned to this bin (1):
- Psat5g129880

MapMan bin: Amino acid metabolism > biosynthesis > shikimate family > tryptophan > phosphoribosyanthranilate isomerase
Identifier: 4.1.5.3.3
Parent bin: Amino acid metabolism > biosynthesis > shikimate family > tryptophan
